Histidine metabolism - Parabacteroides johnsonii
KEGG pathway pjo00340
Organism: Parabacteroides johnsonii (Prokaryotes > Bacteria > Bacteroidota > Parabacteroides)
The steps and any description are KEGG's general ones. This genome's genes are matched to them by orthology.
Class: Metabolism > Amino acid metabolism

[Histidine biosynthesis, PRPP => histidine (module M00026, complete in this genome)]
Step 1: 5-Phospho-alpha-D-ribose 1-diphosphate <=> 1-(5-Phospho-D-ribosyl)-ATP. 1-(5-Phospho-D-ribosyl)-ATP + Diphosphate <=> ATP + 5-Phospho-alpha-D-ribose 1-diphosphate (R01071, EC 2.4.2.17). Catalysed by ATP phosphoribosyltransferase: hisG (LK449_07350).
Step 2: 1-(5-Phospho-D-ribosyl)-ATP => Phosphoribosyl-AMP. 1-(5-Phospho-D-ribosyl)-ATP + H2O <=> Phosphoribosyl-AMP + Diphosphate (R04035, EC 3.6.1.31). Catalysed by phosphoribosyl-AMP cyclohydrolase / phosphoribosyl-ATP pyrophosphohydrolase: hisIE (LK449_11705).
Step 3: Phosphoribosyl-AMP => 5-(5-Phospho-D-ribosylaminoformimino)-1-(5-phosphoribosyl)-imidazole-4-carboxamide. Phosphoribosyl-AMP + H2O <=> 5-(5-Phospho-D-ribosylaminoformimino)-1-(5-phosphoribosyl)-imidazole-4-carboxamide (R04037, EC 3.5.4.19). Catalysed by phosphoribosyl-AMP cyclohydrolase / phosphoribosyl-ATP pyrophosphohydrolase: hisIE.
Step 4: 5-(5-Phospho-D-ribosylaminoformimino)-1-(5-phosphoribosyl)-imidazole-4-carboxamide <=> N-(5'-Phospho-D-1'-ribulosylformimino)-5-amino-1-(5''-phospho-D-ribosyl)-4-imidazolecarboxamide (R04640, EC 5.3.1.16). Catalysed by phosphoribosylformimino-5-aminoimidazole carboxamide ribotide isomerase: hisA (LK449_11695).
Step 5: N-(5'-Phospho-D-1'-ribulosylformimino)-5-amino-1-(5''-phospho-D-ribosyl)-4-imidazolecarboxamide => D-erythro-1-(Imidazol-4-yl)glycerol 3-phosphate. N-(5'-Phospho-D-1'-ribulosylformimino)-5-amino-1-(5''-phospho-D-ribosyl)-4-imidazolecarboxamide + L-Glutamine <=> D-erythro-1-(Imidazol-4-yl)glycerol 3-phosphate + 1-(5'-Phosphoribosyl)-5-amino-4-imidazolecarboxamide + L-Glutamate (R04558, EC 4.3.2.10). Catalysed by imidazole glycerol-phosphate synthase subunit HisF: hisF (LK449_11700); imidazole glycerol-phosphate synthase subunit HisH: hisH (LK449_11690).
Step 6: D-erythro-1-(Imidazol-4-yl)glycerol 3-phosphate => 3-(Imidazol-4-yl)-2-oxopropyl phosphate. D-erythro-1-(Imidazol-4-yl)glycerol 3-phosphate <=> 3-(Imidazol-4-yl)-2-oxopropyl phosphate + H2O (R03457, EC 4.2.1.19). Catalysed by imidazoleglycerol-phosphate dehydratase / histidinol-phosphatase: hisB (LK449_07335).
Step 7: 3-(Imidazol-4-yl)-2-oxopropyl phosphate <=> L-Histidinol phosphate. L-Histidinol phosphate + 2-Oxoglutarate <=> 3-(Imidazol-4-yl)-2-oxopropyl phosphate + L-Glutamate (R03243, EC 2.6.1.9). Catalysed by histidinol-phosphate aminotransferase: hisC (LK449_07340).
Step 8: L-Histidinol phosphate => L-Histidinol. L-Histidinol phosphate + H2O <=> L-Histidinol + Orthophosphate (R03013, EC 3.1.3.15). Catalysed by imidazoleglycerol-phosphate dehydratase / histidinol-phosphatase: hisB; histidinol-phosphatase (PHP family): LK449_09075.
Step 9: L-Histidinol => L-Histidinal. L-Histidinol + NAD+ <=> L-Histidinal + NADH + H+ (R03012, EC 1.1.1.23). Catalysed by histidinol dehydrogenase: hisD (LK449_07345).
Step 10: L-Histidinal => L-Histidine. L-Histidinal + H2O + NAD+ <=> L-Histidine + NADH + H+ (R01163, EC 1.1.1.23). Catalysed by histidinol dehydrogenase: hisD.

[Histidine degradation, histidine => N-formiminoglutamate => glutamate (module M00045, complete in this genome)]
Step 1: L-Histidine => Urocanate. L-Histidine <=> Urocanate + Ammonia (R01168, EC 4.3.1.3). Catalysed by histidine ammonia-lyase: hutH (LK449_00125).
Step 2: Urocanate => 4-Imidazolone-5-propanoate. 4-Imidazolone-5-propanoate <=> Urocanate + H2O (R02914, EC 4.2.1.49). Catalysed by urocanate hydratase: LK449_00105.
Step 3: 4-Imidazolone-5-propanoate => N-Formimino-L-glutamate. 4-Imidazolone-5-propanoate + H2O <=> N-Formimino-L-glutamate (R02288, EC 3.5.2.7). Catalysed by imidazolonepropionase: hutI (LK449_00115).
Step 4: N-Formimino-L-glutamate => N-Formyl-L-glutamate. Reaction R02286. No gene is listed for this step.
Step 5: N-Formyl-L-glutamate => L-Glutamate. Reaction R00525. No gene is listed for this step.
  Alternative to steps 4-5: N-Formimino-L-glutamate <=> L-Glutamate. 5-Formiminotetrahydrofolate + L-Glutamate <=> Tetrahydrofolate + N-Formimino-L-glutamate (R02287, EC 2.1.2.5). Catalysed by glutamate formiminotransferase / 5-formyltetrahydrofolate cyclo-ligase: ftcD (LK449_00110).

[Modules complete in this genome]
  Histidine biosynthesis, PRPP => histidine (M00026)
  Histidine degradation, histidine => N-formiminoglutamate => glutamate (M00045)
